3-phosphoinositide biosynthesis

Organism: Panicum hallii
Source: PhalliiCyc enzyme list, placed on PMN pathways by enzyme name (computationally predicted pathway/genome database)

Identifier: PWY-6352
Synonyms: phosphatidylinositol-3,4-bisphosphate biosynthesis; phosphatidylinositol 3-phosphate biosynthesis; phosphatidylinositol-3,4,5-triphosphate biosynthesis
Pathway class: Phospholipid Biosynthesis
Linked pathways: myo-inositol -> myo-inositol biosynthesis
Evidence in the reference record: computational

Summary (from the reference record of this pathway):
Phosphoinositides play a key role in signal transduction in the eukaryotic cell, transmitting signals from the cell surface to modulate intracellular processes. One well known phosphoinositide pathway produces the secondary messengers D-myo-inositol (1,4,5)-trisphosphate and diacylglycerol and is described in D-myo-inositol (1,4,5)-trisphosphate biosynthesis.

The 3-phosphoinositide pathway described here is another one of the major pathways of intracellular signal transduction. At the center of this pathway are the phosphatidylinositol 3-kinases (PI 3-kinases), enzymes that produce the monophosphate phosphatidylinositol 3-phosphate, the bisphosphate phosphatidylinositol 3,4-bisphosphate and the trisphosphate phosphatidylinositol 3,4,5-trisphosphate, all important compounds in signaling cascades that influences a wide variety of cellular functions.

The 3-phosphoinositide pathway has been implicated in growth factor-dependent mitogenesis, membrane ruffling and glucose uptake, cell proliferation, oncogenic transformation, cell survival, cell migration, and intracellular protein trafficking. [PMID 8086005]. Some of the products of the PI 3-kinases, namely phosphatidylinositol 3,4-bisphosphate and the trisphosphate phosphatidylinositol 3,4,5-trisphosphate, are almost absent in quiescent cells but are produced rapidly upon stimulation by a variety of factors, suggesting a likely function as second messengers. In addition, these compounds do not seem to be substrates for phospholipases C [PMID 2553693], and it has been proposed that they may act via the activation of certain protein kinases such as Akt/RAC/PKB and certain protein kinase C isoforms [PMID 8181054, 7798235].

The enzymes responsible for the generation of 3' phosphoinositides, phosphatidylinositol 3-kinases, have been assigned to three classes based on structural similarity, substrate specificity, and probable mechanism of activation [PMID 9247130].

Class I is composed of heterodimeric enzymes, each containing one catalytic subunit, encoded by PIK3CA, PIK3CB, PIK3CG or PIK3CD, and one regulatory subunit, encoded by PIK3R1, PIK3R2, PIK3R3, PIK3R5 or PIK3R6. Even though all class I enzymes can phosphorylate in vitro phosphatidylinositol, a 1-phosphatidyl-1D-myo-inositol 4-phosphate and a 1-phosphatidyl-1D-myo-inositol 4,5-bisphosphate, only the later is beleived to be the in vivo substrate (EC 2.7.1.153).

Class II enzymes are monomeric proteins that are distinguished by a carboxy-terminal C2 (CalB) Ca2+-binding domain [PMID 9632630], and are encoded by PIK3C2A, PIK3C2B and PIK3C2G. They accept several types of substrates, and are the only mammalian enzyme thought to catalyze EC 2.7.1.154.

Class III enzymes are heterodimeric, composed of a catalytic subunit (PIK3C3) and a regulatory subunit (PIK3R4). These enzymes, which are homologs of the yeast Vps34p protein, can only phosphorylate an L-1-phosphatidyl-inositol (EC 2.7.1.137).

Reactions in order:
1. a CDP-diacylglycerol + myo-inositol => a 1-phosphatidyl-1D-myo-inositol + CMP + H+ (EC 2.7.8.11; 2.7.8.11-RXN)
   enzyme: phosphatidylinositol synthase, encoded by Pahal.4G050300, Pahal.2G416600, Pahal.2G416700, Pahal.2G416900, Pahal.7G132200
2. a 1-phosphatidyl-1D-myo-inositol + ATP => a 1-phosphatidyl-1D-myo-inositol 3-phosphate + ADP + H+ (EC 2.7.1.137; 1-PHOSPHATIDYLINOSITOL-3-KINASE-RXN)
   enzyme: phosphatidylinositol 3-kinase, encoded by Pahal.3G233500, Pahal.8G017400, Pahal.6G086400, Pahal.6G120500, Pahal.6G120800
3. a 1-phosphatidyl-1D-myo-inositol 3-phosphate + ATP => 1-phosphatidyl-1D-myo-inositol 3,5-bisphosphate + ADP + H+ (EC 2.7.1.150; 2.7.1.150-RXN)
   enzyme: phosphatidylinositol-3-phosphate 5-kinase, encoded by Pahal.2G259300, Pahal.7G350200, Pahal.6G222800, Pahal.2G139900, Pahal.6G206000, Pahal.6G004500, Pahal.4G147600, Pahal.4G280000
   follows step 4
4. 1-phosphatidyl-1D-myo-inositol 3,5-bisphosphate + H2O => a 1-phosphatidyl-1D-myo-inositol 3-phosphate + phosphate (EC 3.1.3; RXN-10938)
   enzyme: PI(3,5)P25'phosphatase, encoded by Pahal.5G354100, Pahal.1G422900, Pahal.6G007100, Pahal.9G581100, Pahal.9G162000, Pahal.4G294400
5. a 1-phosphatidyl-1D-myo-inositol + ATP => a 1-phosphatidyl-1D-myo-inositol 4-phosphate + ADP + H+ (EC 2.7.1.67; 1-PHOSPHATIDYLINOSITOL-KINASE-RXN)
   enzyme: phosphatidylinositol 4-kinase, encoded by Pahal.3G156700, Pahal.7G330700, Pahal.5G416600, Pahal.8G106300, Pahal.8G207800, Pahal.2G302000, Pahal.9G117500, Pahal.4G156200, Pahal.6G245200, Pahal.4G180800, Pahal.1G133833, Pahal.1G133866
   follows step 1
6. a 1-phosphatidyl-1D-myo-inositol 4-phosphate + ATP => a 1-phosphatidyl-1D-myo-inositol 4,5-bisphosphate + ADP + H+ (EC 2.7.1.68; 2.7.1.68-RXN)
   enzyme: phosphatidylinositol 4 phosphate 5 kinase, encoded by Pahal.9G380600, Pahal.2G361600, Pahal.8G026900, Pahal.9G460000, Pahal.9G460100, Pahal.9G523900, Pahal.4G000900, Pahal.2G287400, Pahal.9G121500, Pahal.9G124300, Pahal.6G233900, Pahal.9G199300, Pahal.2G475500, Pahal.3G023200
7. a 1-phosphatidyl-1D-myo-inositol 4,5-bisphosphate + ATP => 1-phosphatidyl-1D-myo-inositol 3,4,5-trisphosphate + ADP + H+ (EC 2.7.1.153; 2.7.1.153-RXN)
   no enzyme is linked to this step in the database
8. a 1-phosphatidyl-1D-myo-inositol 4-phosphate + ATP => a 1-phosphatidyl-1D-myo-inositol 3,4-bisphosphate + ADP + H+ (EC 2.7.1.154; 2.7.1.154-RXN)
   no enzyme is linked to this step in the database
   follows step 5

Genes (50): Pahal.4G050300, Pahal.2G416600, Pahal.2G416700, Pahal.2G416900, Pahal.7G132200, Pahal.3G233500, Pahal.8G017400, Pahal.6G086400, Pahal.6G120500, Pahal.6G120800, Pahal.2G259300, Pahal.7G350200, Pahal.6G222800, Pahal.2G139900, Pahal.6G206000, Pahal.6G004500, Pahal.4G147600, Pahal.4G280000, Pahal.5G354100, Pahal.1G422900, Pahal.6G007100, Pahal.9G581100, Pahal.9G162000, Pahal.4G294400, Pahal.3G156700, Pahal.7G330700, Pahal.5G416600, Pahal.8G106300, Pahal.8G207800, Pahal.2G302000, Pahal.9G117500, Pahal.4G156200, Pahal.6G245200, Pahal.4G180800, Pahal.1G133833, Pahal.1G133866, Pahal.9G380600, Pahal.2G361600, Pahal.8G026900, Pahal.9G460000, Pahal.9G460100, Pahal.9G523900, Pahal.4G000900, Pahal.2G287400, Pahal.9G121500, Pahal.9G124300, Pahal.6G233900, Pahal.9G199300, Pahal.2G475500, Pahal.3G023200
